Organism: Nitrosomonas ureae. Proteins placed by automatic annotation (unreviewed entries).

Sub-pathway: 5-phospho-alpha-D-ribose 1-diphosphate from D-ribose 5-phosphate (route I)
Step 1 of 1: ribose-phosphate diphosphokinase (EC 2.7.6.1). Genes: prs (SAMN05216406_10691, A0A0S3AHG0)
  D-ribose 5-phosphate + ATP = 5-phospho-alpha-D-ribose 1-diphosphate + AMP + H(+) [RHEA:15609]

Pathway: 5-phospho-alpha-D-ribose 1-diphosphate biosynthesis (metabolic intermediate biosynthesis) in Nitrosomonas ureae.
